Carbon fixation pathways in prokaryotes - Shewanella xiamenensis
KEGG pathway sxm00720
Organism: Shewanella xiamenensis (Prokaryotes > Bacteria > other Gammaproteobacteria > Shewanella)
Derived from the reference map by orthology, which does not show that the pathway is active here.
Class: Metabolism > Energy metabolism

Carbon fixation is an important pathway for autotrophs living in various environments. Plants and cyanobacteria fix CO2 as organic compounds using solar energy mainly by the reductive pentose phosphate cycle (also called Calvin cycle, Calvin-Benson cycle, or Calvin-Benson-Bassham cycle). There are, at least, five additional carbon fixation pathways known to exist in autotrophic bacteria and archaea, which differ in reducing compounds, energy source, and oxygen sensitivity of enzymes. (i) The reductive citric acid cycle (Arnon-Buchanan cycle) is found in microaerophiles and anaerobes, such as green sulfur bacteria. In one complete turn of this cycle, four molecules of CO2 are fixed by the enzymes that are sensitive to oxygen, resulting in the production of one molecule of oxaloacetate, which is itself an intermediate of the cycle. (ii) The reductive acetyl-CoA pathway (Wood-Ljungdahl pathway) is found in strictly anaerobic bacteria and archaea (Proteobacteria, Planctomycetes, Spirochaetes, and Euryarchaeota), some of which are methane-forming. A bifunctional enzyme, carbon monoxide dehydrogenase/acetyl-CoA synthase, catalyzes the reactions from CO2 to CO and from CO2 to a methyl group, and then to generate acetyl-CoA. (iii) The 3-hydroxypropionate bicycle is found in some green non-sulphur bacteria of the family Chloroflexaceae. In one complete turn of this bicycle, three molecules of bicarbonate are converted into one molecule of pyruvate. In addition, this bicycle provides the secondary benefit of useful intermediates for biosynthesis: acetyl-CoA, glyoxylate, and succinyl-CoA. (iv) The hydroxypropionate-hydroxybutyrate cycle is found in aerobic Crenarchaeota, Acidianus, Metallosphaera, and Sulfolobales. Some of the intermediates and the carboxylation reactions are the same as in the 3-hydroxypropionate bicycle. One complete turn of this cycle generates two molecules of acetyl-CoA, one of which is reutilized in the the cycle and the other is removed for cell material biosynthesis. (v) The dicarboxylate-hydroxybutyrate cycle was named after its intermediates: succinate (a kind of dicarboxylate) and hydroxybutyrate. This cycle has been found only in Ignicoccus hospitals, a strictly anaerobic hyperthermophilic archaea. Recent genome study suggests that this cycle may exist in Desulfurococcales (to which Ignicoccus belongs) and Thermoproteales (a taxon close to the origin of archaea). The first half of the cycle, from acetyl-CoA to succinate-CoA, corresponds to the reductive citric acid cycle and the latter half of the cycle, from succinate-CoA to two molecules of acetyl-CoA, corresponds to the hydroxypropionate-hydroxybutyrate cycle.

Phosphate acetyltransferase-acetate kinase pathway, acetyl-CoA => acetate (module M00579, complete in this genome):
(1) Acetyl-CoA <=> Acetyl phosphate. Acetyl-CoA + Orthophosphate <=> CoA + Acetyl phosphate (R00230, EC 2.3.1.8). Catalysed by phosphate acetyltransferase: pta (MKD32_07820).
(2) Acetyl phosphate <=> Acetate. ATP + Acetate <=> ADP + Acetyl phosphate (R00315, EC 2.7.2.1). Catalysed by acetate kinase: ackA (MKD32_07825).

Reductive citrate cycle (Arnon-Buchanan cycle) (module M00173, partly present):
(1) Acetyl-CoA => Pyruvate. Reaction R01196 or R10866. No gene is listed for this step.
(2) Pyruvate => Phosphoenolpyruvate. ATP + Pyruvate + H2O <=> AMP + Phosphoenolpyruvate + Orthophosphate (R00199, EC 2.7.9.2). Catalysed by pyruvate, water dikinase: ppsA (MKD32_08810).
(3) Phosphoenolpyruvate => Oxaloacetate. Orthophosphate + Oxaloacetate <=> H2O + Phosphoenolpyruvate + CO2 (R00345, EC 4.1.1.31). Catalysed by phosphoenolpyruvate carboxylase: ppc (MKD32_01290).
(4) Oxaloacetate => (S)-Malate. (S)-Malate + NAD+ <=> Oxaloacetate + NADH + H+ (R00342, EC 1.1.1.37). Catalysed by malate dehydrogenase: mdh (MKD32_17450).
(5) (S)-Malate <=> Fumarate. (S)-Malate <=> Fumarate + H2O (R01082, EC 4.2.1.2). Catalysed by fumarate hydratase, class I: MKD32_08950.
(6) Fumarate <=> Succinate. Quinone + Succinate <=> Hydroquinone + Fumarate (R02164, EC 1.3.5.1). Catalysed by succinate dehydrogenase flavoprotein subunit: MKD32_18940; succinate dehydrogenase flavoprotein subunit: sdhA (MKD32_12335); succinate dehydrogenase iron-sulfur subunit: MKD32_12330; succinate dehydrogenase cytochrome b subunit: sdhC (MKD32_12345); succinate dehydrogenase membrane anchor subunit: sdhD (MKD32_12340); succinate dehydrogenase iron-sulfur subunit: MKD32_18935; succinate dehydrogenase subunit C: MKD32_18950, MKD32_18945.
(7) Succinate => Succinyl-CoA. ATP + Succinate + CoA <=> ADP + Orthophosphate + Succinyl-CoA (R00405, EC 6.2.1.5). Catalysed by succinyl-CoA synthetase alpha subunit: sucD (MKD32_12310); succinyl-CoA synthetase beta subunit: sucC (MKD32_12315).
(8) Succinyl-CoA => 2-Oxoglutarate. Reaction R01197. No gene is listed for this step.
(9) 2-Oxoglutarate => Isocitrate. Isocitrate + NADP+ <=> 2-Oxoglutarate + CO2 + NADPH + H+ (R00267, EC 1.1.1.42). Catalysed by isocitrate dehydrogenase: MKD32_08875.
(10) Isocitrate => cis-Aconitate. Isocitrate <=> cis-Aconitate + H2O (R01900, EC 4.2.1.3). Catalysed by aconitate hydratase 2 / 2-methylisocitrate dehydratase: acnB (MKD32_18775).
(11) cis-Aconitate => Citrate. Citrate <=> cis-Aconitate + H2O (R01325, EC 4.2.1.3). Catalysed by aconitate hydratase 2 / 2-methylisocitrate dehydratase: acnB.
(12) Citrate => (3S)-Citryl-CoA. Reaction R01322. No gene is listed for this step.
(13) (3S)-Citryl-CoA => Oxaloacetate + Acetyl-CoA. Reaction R00354. No gene is listed for this step.

Further reactions:
- Acetyl-CoA => Malonyl-CoA. ATP + Acetyl-CoA + HCO3- <=> ADP + Orthophosphate + Malonyl-CoA (R00742, EC 6.4.1.2). Catalysed by acetyl-CoA carboxylase biotin carboxyl carrier protein: accB (MKD32_18440).
- Acetoacetyl-CoA => Acetyl-CoA. 2 Acetyl-CoA <=> CoA + Acetoacetyl-CoA (R00238, EC 2.3.1.9). Catalysed by acetyl-CoA C-acetyltransferase: MKD32_13500.
- Formate + Tetrahydrofolate => 10-Formyltetrahydrofolate. Tetrahydrofolate + Formate + ATP <=> ADP + Orthophosphate + 10-Formyltetrahydrofolate (R00943, EC 6.3.4.3). Catalysed by formate--tetrahydrofolate ligase: MKD32_18195.
- 10-Formyltetrahydrofolate => 5,10-Methenyltetrahydrofolate. 5,10-Methenyltetrahydrofolate + H2O <=> 10-Formyltetrahydrofolate + H+ (R01655, EC 3.5.4.9). Catalysed by methylenetetrahydrofolate dehydrogenase (NADP+) / methenyltetrahydrofolate cyclohydrolase: folD (MKD32_12995).
- 5,10-Methenyltetrahydrofolate => 5,10-Methylenetetrahydrofolate. 5,10-Methylenetetrahydrofolate + NADP+ <=> 5,10-Methenyltetrahydrofolate + NADPH (R01220, EC 1.5.1.5). Catalysed by methylenetetrahydrofolate dehydrogenase (NADP+) / methenyltetrahydrofolate cyclohydrolase: folD.
- 5,10-Methylenetetrahydrofolate => 5-Methyltetrahydrofolate. 5-Methyltetrahydrofolate + NAD+ <=> 5,10-Methylenetetrahydrofolate + NADH + H+ (R07168, EC 1.5.1.54). Catalysed by methylenetetrahydrofolate reductase (NADH): metF (MKD32_03155).
- Fumarate <=> Succinate. Succinate + 2 Ferricytochrome c <=> Fumarate + 2 Ferrocytochrome c (R13137, EC 1.3.2.4). Catalysed by fumarate reductase (cytochrome): fccA (MKD32_16500).
- Acetate => Acetyl-CoA. ATP + Acetate + CoA <=> AMP + Diphosphate + Acetyl-CoA (R00235, EC 6.2.1.1). Catalysed by acetyl-CoA synthetase: acs (MKD32_08615).

Modules complete in this genome:
- Phosphate acetyltransferase-acetate kinase pathway, acetyl-CoA => acetate (M00579)
